# Solute transport > carrier-mediated transport > choline transporter (CHER/CTL1)

Organism: Arabidopsis thaliana
Source: MapMan bin assignment (PLAZA 5.0)

Genes assigned to this bin (1):
- AT3G15380 (Plasma-membrane choline transporter family protein)

Identifier: 24.2.25
Parent bin: Solute transport > carrier-mediated transport
